Organism: Trochodendron aralioides
Source: MapMan bin assignment (PLAZA 5.0)

Genes assigned to this bin (2):
- TAR371G0736
- TAR629G0860

MapMan bin: Lipid metabolism > sphingolipid biosynthesis > serine C-palmitoyltransferase complex > catalytic subunit LCB2
Identifier: 5.4.1.2
Parent bin: Lipid metabolism > sphingolipid biosynthesis > serine C-palmitoyltransferase complex
